N(7)-methylguanine-tRNA biosynthesis in Armadillidium nasatum

Class: tRNA modification. Proteins placed by automatic annotation (unreviewed entries).

Member: tRNA (guanine(46)-N(7))-methyltransferase (EC 2.1.1.33). Genes: Mettl1 (Anas_02408, A0A5N5SWL8)
  guanosine(46) in tRNA + S-adenosyl-L-methionine = N(7)-methylguanosine(46) in tRNA + S-adenosyl-L-homocysteine [RHEA:42708]
